# Protein biosynthesis

Organism: Miscanthus sinensis
Source: MapMan bin assignment (PLAZA 5.0)

Protein biosynthesis > ribosome biogenesis (649):
Misin01G002000, Misin01G010000, Misin01G013400, Misin01G017200, Misin01G027100, Misin01G029300, Misin01G031300, Misin01G038500, Misin01G045300, Misin01G047700, Misin01G050100, Misin01G052200, Misin01G061100, Misin01G072900, Misin01G083600, Misin01G083700, Misin01G083800, Misin01G090700, Misin01G111800, Misin01G116700, Misin01G119900, Misin01G140800, Misin01G148100, Misin01G153400, Misin01G159200,
Misin01G159500, Misin01G190800, Misin01G192900, Misin01G206400, Misin01G207200, Misin01G207900, Misin01G231000, Misin01G236400, Misin01G250400, Misin01G271300, Misin01G317400, Misin01G322400, Misin01G331700, Misin01G336600, Misin01G351600, Misin01G353700, Misin01G354900, Misin01G357300, Misin01G357500, Misin01G357800, Misin01G359300, Misin01G364500, Misin01G386000, Misin01G387900, Misin01G410500,
Misin01G419100, Misin01G422300, Misin01G433200, Misin01G447300, Misin01G460000, Misin01G472500, Misin01G479400, Misin01G486700, Misin01G488800, Misin01G491900, Misin01G494300, Misin01G495700, Misin01G503100, Misin02G005700, Misin02G009200, Misin02G011000, Misin02G013400, Misin02G024200, Misin02G026200, Misin02G029200, Misin02G032000, Misin02G033900, Misin02G036000, Misin02G051100, Misin02G064300,
Misin02G070700, Misin02G070800, Misin02G079100, Misin02G098600, Misin02G104000, Misin02G108500, Misin02G114200, Misin02G134000, Misin02G154200, Misin02G154700, Misin02G159400, Misin02G185300, Misin02G189800, Misin02G190700, Misin02G205500, Misin02G225300, Misin02G228800, Misin02G231600, Misin02G306000, Misin02G307000, Misin02G313000, Misin02G318700, Misin02G327200, Misin02G331800, Misin02G336400,
Misin02G337700, Misin02G337900, Misin02G338200, Misin02G347400, Misin02G349000, Misin02G349100, Misin02G375600, Misin02G377400, Misin02G392900, Misin02G404500, Misin02G418900, Misin02G434400, Misin02G441700, Misin02G451900, Misin02G464700, Misin02G471700, Misin02G472800, Misin02G482200, Misin02G483100, Misin02G497900, Misin02G504100, Misin03G032600, Misin03G040200, Misin03G041200, Misin03G049100,
Misin03G059900, Misin03G060600, Misin03G075100, Misin03G086000, Misin03G101100, Misin03G107000, Misin03G115200, Misin03G115400, Misin03G150200, Misin03G150300, Misin03G151100, Misin03G165600, Misin03G203100, Misin03G210700, Misin03G216300, Misin03G218600, Misin03G220300, Misin03G246800, Misin03G259700, Misin03G264400, Misin03G273000, Misin03G276900, Misin03G279100, Misin03G281200, Misin03G289100,
Misin03G296500, Misin03G300900, Misin03G303000, Misin03G310800, Misin03G311500, Misin03G312300, Misin03G317800, Misin03G329600, Misin03G333100, Misin03G333300, Misin03G337100, Misin03G342600, Misin03G343300, Misin03G344900, Misin03G349600, Misin03G356200, Misin03G358300, Misin04G008200, Misin04G038300, Misin04G040200, Misin04G047700, Misin04G049000, Misin04G055000, Misin04G059400, Misin04G075700,
Misin04G082700, Misin04G087500, Misin04G099400, Misin04G110800, Misin04G112500, Misin04G126200, Misin04G126500, Misin04G136100, Misin04G165600, Misin04G166200, Misin04G191500, Misin04G206700, Misin04G213800, Misin04G220000, Misin04G226300, Misin04G236700, Misin04G236900, Misin04G241900, Misin04G269700, Misin04G274400, Misin04G282900, Misin04G288700, Misin04G295900, Misin04G297600, Misin04G304500,
Misin04G314400, Misin04G329500, Misin04G334500, Misin04G345700, Misin04G347000, Misin04G348700, Misin04G350300, Misin04G358800, Misin04G358900, Misin04G366700, Misin04G368900, Misin04G369500, Misin04G370900, Misin04G377700, Misin04G390700, Misin04G391500, Misin04G392200, Misin05G002400, Misin05G006600, Misin05G011400, Misin05G011500, Misin05G013700, Misin05G028400, Misin05G041800, Misin05G052300,
Misin05G063500, Misin05G064200, Misin05G091800, Misin05G116300, Misin05G130900, Misin05G140200, Misin05G146300, Misin05G149700, Misin05G152600, Misin05G178200, Misin05G211600, Misin05G222400, Misin05G244500, Misin05G252000, Misin05G260900, Misin05G298400, Misin05G299100, Misin05G305400, Misin05G306300, Misin05G310000, Misin05G329300, Misin05G329400, Misin05G343600, Misin05G346200, Misin05G359800,
Misin05G361900, Misin05G380500, Misin05G388200, Misin05G390100, Misin05G393400, Misin05G409000, Misin05G409300, Misin06G003400, Misin06G031000, Misin06G035900, Misin06G036800, Misin06G045700, Misin06G084600, Misin06G096600, Misin06G097700, Misin06G113900, Misin06G125000, Misin06G135900, Misin06G139100, Misin06G143600, Misin06G145000, Misin06G161000, Misin06G172200, Misin06G214800, Misin06G222700,
Misin06G234600, Misin06G244000, Misin06G290600, Misin06G291600, Misin06G295800, Misin06G296900, Misin06G299900, Misin06G313600, Misin06G318100, Misin06G325800, Misin06G351900, Misin06G357200, Misin06G376000, Misin06G376500, Misin06G391200, Misin06G392400, Misin06G402600, Misin07G004400, Misin07G011600, Misin07G043900, Misin07G044000, Misin07G049200, Misin07G054200, Misin07G059400, Misin07G098700,
Misin07G103700, Misin07G103800, Misin07G133600, Misin07G143900, Misin07G160600, Misin07G168000, Misin07G182200, Misin07G193400, Misin07G193800, Misin07G194500, Misin07G207200, Misin07G229200, Misin07G244300, Misin07G251900, Misin07G255000, Misin07G255200, Misin07G260300, Misin07G260600, Misin07G262200, Misin07G270300, Misin07G274100, Misin07G274200, Misin07G287200, Misin07G301700, Misin07G335800,
Misin07G341400, Misin07G350200, Misin07G357000, Misin07G362200, Misin07G388900, Misin07G389000, Misin07G404300, Misin07G408700, Misin07G411900, Misin07G455400, Misin07G469300, Misin07G487700, Misin07G496100, Misin07G498500, Misin07G517000, Misin07G517400, Misin07G526600, Misin07G530800, Misin07G530900, Misin07G539100, Misin07G547000, Misin07G547700, Misin08G000700, Misin08G005400, Misin08G008400,
Misin08G008800, Misin08G016600, Misin08G043300, Misin08G048600, Misin08G073700, Misin08G103500, Misin08G103600, Misin08G135700, Misin08G141200, Misin08G144200, Misin08G154600, Misin08G185100, Misin08G185200, Misin08G198400, Misin08G202500, Misin08G250800, Misin08G259700, Misin08G264400, Misin08G267400, Misin08G279300, Misin08G311300, Misin08G315000, Misin08G315100, Misin08G328700, Misin09G004500,
Misin09G016200, Misin09G029300, Misin09G092100, Misin09G115500, Misin10G009100, Misin10G014200, Misin10G037600, Misin10G072500, Misin10G140700, Misin11G009300, Misin11G013400, Misin11G038700, Misin11G040400, Misin11G041400, Misin11G043200, Misin11G044600, Misin11G057400, Misin11G061100, Misin11G071200, Misin11G078400, Misin11G099700, Misin11G110900, Misin11G131800, Misin11G142900, Misin11G171200,
Misin11G176900, Misin11G183100, Misin11G184400, Misin11G201000, Misin11G202400, Misin11G209200, Misin11G213600, Misin11G237000, Misin11G240100, Misin11G254900, Misin11G262300, Misin11G264500, Misin12G047700, Misin12G050000, Misin12G051700, Misin12G061700, Misin12G069500, Misin12G109300, Misin12G119300, Misin12G138300, Misin12G139900, Misin12G148200, Misin12G204100, Misin12G207300, Misin12G218400,
Misin12G221400, Misin12G224100, Misin12G226800, Misin12G230100, Misin12G250400, Misin12G260800, Misin12G268900, Misin12G277300, Misin12G278000, Misin13G000200, Misin13G028700, Misin13G034600, Misin13G058100, Misin13G060500, Misin13G064700, Misin13G080500, Misin13G114600, Misin13G146300, Misin13G147600, Misin13G148800, Misin13G159300, Misin13G161400, Misin13G161500, Misin13G162200, Misin13G171200,
Misin13G171500, Misin13G184100, Misin13G185600, Misin14G017900, Misin14G018100, Misin14G041300, Misin14G080900, Misin14G090100, Misin14G091600, Misin14G099300, Misin14G099800, Misin14G124400, Misin15G013200, Misin15G039400, Misin15G071700, Misin15G102400, Misin15G110800, Misin15G111300, Misin15G118100, Misin15G123300, Misin15G133800, Misin15G143500, Misin15G148900, Misin15G182200, Misin15G182500,
Misin16G010600, Misin16G011100, Misin16G013100, Misin16G016700, Misin16G019000, Misin16G023400, Misin16G028900, Misin16G056000, Misin16G062500, Misin16G066000, Misin16G078000, Misin16G081100, Misin16G086200, Misin16G087300, Misin16G108200, Misin16G110900, Misin16G113400, Misin16G113500, Misin16G123300, Misin16G123900, Misin16G146400, Misin16G151100, Misin16G161700, Misin16G164400, Misin16G167500,
Misin16G173400, Misin16G173500, Misin16G180600, Misin16G192100, Misin16G193500, Misin16G205900, Misin16G206800, Misin16G208800, Misin16G217500, Misin16G223200, Misin16G224700, Misin16G228200, Misin16G229800, Misin16G233200, Misin16G234700, Misin16G236600, Misin16G238100, Misin16G244000, Misin16G244100, Misin16G262200, Misin17G012800, Misin17G041800, Misin17G051900, Misin17G063900, Misin17G068200,
Misin17G079900, Misin17G090700, Misin17G091600, Misin17G106000, Misin17G106200, Misin17G108000, Misin17G117800, Misin17G118900, Misin17G151200, Misin17G158900, Misin17G162600, Misin17G164300, Misin17G172200, Misin17G172300, Misin17G177200, Misin17G182700, Misin17G193100, Misin17G194600, Misin17G195700, Misin17G204900, Misin17G207500, Misin17G218900, Misin17G220600, Misin17G231500, Misin17G234300,
Misin17G238000, Misin17G241200, Misin17G242600, Misin17G244100, Misin17G252900, Misin17G253000, Misin17G268000, Misin18G000700, Misin18G024500, Misin18G027500, Misin18G035500, Misin18G049400, Misin18G065100, Misin18G066900, Misin18G073500, Misin18G075800, Misin18G080600, Misin18G083800, Misin18G107200, Misin18G108800, Misin18G125900, Misin18G128400, Misin18G161200, Misin18G162000, Misin18G164300,
Misin18G187300, Misin18G205500, Misin18G205800, Misin18G230400, Misin18G243800, Misin18G243900, Misin18G248400, Misin18G259700, Misin18G259900, Misin18G262200, Misin18G264900, Misin18G277000, Misin19G022900, Misin19G025900, Misin19G059500, Misin19G063700, Misin19G068400, Misin19G069900, Misin19G070700, Misin19G077600, Misin19G081000, Misin19G104900, Misin19G135600, Misin19G155800, Misin19G156100,
Misin19G158800, Misin19G192200, Misin19G202900, Misin19G203300, Misin19G223600, Misin19G227100, Misin19G227300, Misin19G237800, Misin19G242300, Misin19G247600, Misin19G247800, Misin19G258200, Misin19G270900, Misin19G271700, MisinT007500, MisinT076300, MisinT085200, MisinT093400, MisinT105100, MisinT107800, MisinT108400, MisinT115400, MisinT139900, MisinT179100, MisinT188200,
MisinT198100, MisinT213400, MisinT233600, MisinT247900, MisinT271600, MisinT275700, MisinT278200, MisinT287800, MisinT329000, MisinT344200, MisinT346100, MisinT349700, MisinT361300, MisinT366200, MisinT387800, MisinT403400, MisinT409600, MisinT449900, MisinT459800, MisinT472200, MisinT530200, MisinT556900, MisinT558400, MisinT567000

Protein biosynthesis > aminoacyl-tRNA synthetase activities (117):
- Misin01G015300
- Misin01G164600
- Misin01G183400
- Misin01G183600
- Misin01G216700
- Misin01G232300
- Misin01G436100
- Misin01G457100
- Misin01G485400
- Misin01G487200
- Misin02G007500
- Misin02G114500
- Misin02G119700
- Misin02G155500
- Misin02G173500
- Misin02G193000
- Misin02G196300
- Misin02G280700
- Misin02G426500
- Misin02G432300
- Misin02G440400
- Misin02G479000
- Misin02G482700
- Misin03G004600
- Misin03G005600
- Misin03G005800
- Misin03G005900
- Misin03G118400
- Misin03G263600
- Misin03G307200
- Misin04G274700
- Misin04G285800
- Misin04G338000
- Misin05G015800
- Misin05G015900
- Misin05G040700
- Misin05G042200
- Misin05G045200
- Misin05G070500
- Misin05G105600
- Misin05G157500
- Misin05G169300
- Misin05G273000
- Misin05G318300
- Misin06G005600
- Misin06G005700
- Misin06G030500
- Misin06G047800
- Misin06G061700
- Misin06G108200
- Misin06G149000
- Misin06G163500
- Misin06G164700
- Misin06G252900
- Misin06G256300
- Misin06G307700
- Misin07G019600
- Misin07G035900
- Misin07G122200
- Misin07G173800
- Misin07G235600
- Misin07G246800
- Misin07G251300
- Misin07G450700
- Misin07G495500
- Misin07G502900
- Misin07G510900
- Misin07G511000
- Misin07G530300
- Misin08G013400
- Misin08G031100
- Misin08G035200
- Misin08G268000
- Misin08G290000
- Misin08G300500
- Misin09G144600
- Misin10G124700
- Misin11G058500
- Misin11G095300
- Misin11G110700
- Misin11G232500
- Misin11G258800
- Misin12G063000
- Misin12G105100
- Misin12G115400
- Misin12G246400
- Misin12G264000
- Misin13G020600
- Misin13G037200
- Misin13G158100
- Misin13G169600
- Misin14G068900
- Misin14G091000
- Misin14G105900
- Misin15G085600
- Misin15G127500
- Misin16G034700
- Misin16G035200
- Misin16G072200
- Misin16G164600
- Misin16G220200
- Misin17G044700
- Misin17G045100
- Misin17G070000
- Misin17G083300
- Misin17G251600
- Misin18G108300
- Misin18G263600
- Misin19G005800
- Misin19G011400
- Misin19G105400
- Misin19G107200
- MisinT070400
- MisinT330500
- MisinT416700
- MisinT485600
- MisinT539900

Protein biosynthesis > mRNA quality control (66):
Misin01G078500 Misin01G078600 Misin01G115700 Misin01G326900 Misin01G401500 Misin01G410400 Misin02G021800 Misin02G076600 Misin02G076700 Misin02G102000 Misin02G332800 Misin02G399600 Misin02G414400 Misin03G070700 Misin03G125100 Misin03G270000 Misin03G305500 Misin03G339200 Misin04G137300 Misin04G221300 Misin04G246400 Misin04G292400 Misin04G339200 Misin04G363700 Misin05G160300
Misin05G186100 Misin05G254200 Misin06G187200 Misin06G232200 Misin06G394400 Misin07G208000 Misin07G414600 Misin07G549000 Misin07G549400 Misin08G209800 Misin09G016800 Misin10G014600 Misin11G034900 Misin11G086300 Misin11G146700 Misin11G178100 Misin11G190800 Misin11G238800 Misin11G249900 Misin12G039300 Misin12G087000 Misin12G153000 Misin12G197800 Misin12G220800 Misin12G258900
Misin12G275600 Misin13G000800 Misin14G129100 Misin14G129200 Misin16G048200 Misin16G211700 Misin17G056800 Misin17G122200 Misin17G214100 Misin18G018800 Misin19G013300 MisinT220800 MisinT223100 MisinT419600 MisinT498500 MisinT515500

Protein biosynthesis > translation initiation (113):
- Misin02G343900
- Misin11G130700
- Misin02G378100
- Misin08G193700
- Misin12G049000
- Misin07G189700
- Misin17G243400
- Misin01G157200
- Misin06G223700
- Misin15G116100
- Misin12G273700
- Misin01G385300
- Misin05G038000
- Misin06G385700
- Misin18G251900
- Misin12G121800
- Misin15G185400
- Misin02G087800
- Misin01G206200
- Misin05G224000
- Misin07G396800
- Misin02G452100
- Misin07G553500
- Misin07G405700
- Misin02G399900
- Misin06G037200
- Misin13G120600
- Misin02G376100
- Misin12G187000
- Misin01G459800
- Misin08G324500
- MisinT294900
- Misin05G300500
- Misin12G127000
- Misin17G215600
- Misin14G092800
- Misin16G251800
- Misin06G289600
- Misin11G040900
- Misin01G408500
- Misin02G190500
- Misin12G127100
- Misin04G080000
- Misin16G213900
- Misin13G018700
- MisinT174300
- Misin07G536800
- Misin03G009100
- Misin19G038300
- Misin11G115000
- Misin15G112700
- Misin11G134200
- Misin01G135200
- Misin14G098200
- Misin03G187000
- Misin18G035800
- MisinT427900
- Misin09G049600
- Misin15G108500
- MisinT217400
- Misin08G016000
- Misin05G062900
- Misin06G032200
- Misin07G296600
- Misin12G164100
- Misin03G347800
- MisinT168700
- Misin07G039700
- Misin03G323500
- Misin10G098200
- Misin04G228800
- Misin04G306800
- Misin02G407200
- Misin07G038300
- Misin08G037800
- Misin19G173400
- Misin01G363800
- Misin11G196900
- Misin05G024500
- Misin02G132200
- Misin16G231400
- Misin03G283000
- MisinT343500
- Misin04G396200
- Misin06G001400
- Misin10G052100
- Misin05G012500
- Misin14G165900
- Misin04G002200
- Misin02G266700
- Misin17G265400
- Misin12G137900
- Misin14G087100
- Misin02G146500
- Misin05G284500
- Misin12G232300
- Misin11G125800
- Misin02G227300
- Misin17G189200
- Misin09G113800
- Misin01G234400
- MisinT500800
- Misin05G105000
- Misin11G160200
- Misin03G082500
- Misin08G039100
- Misin08G217900
- Misin06G062100
- Misin03G082200
- Misin01G397800
- Misin06G018900
- Misin16G189200
- Misin07G519500

Protein biosynthesis > translation elongation (60):
Misin01G011200 Misin01G057200 Misin01G064000 Misin01G079400 Misin01G132700 Misin01G322500 Misin01G353000 Misin01G515700 Misin02G041900 Misin02G061800 Misin02G075800 Misin02G112500 Misin02G313100 Misin02G351300 Misin02G510400 Misin03G030900 Misin03G200600 Misin03G296200 Misin03G325500 Misin03G331800 Misin03G356400 Misin04G010600 Misin04G209400 Misin04G343700 Misin04G347400
Misin04G386000 Misin05G252200 Misin05G272000 Misin06G234400 Misin07G094500 Misin07G193600 Misin07G535400 Misin07G538200 Misin07G546000 Misin08G079200 Misin08G319200 Misin08G327900 Misin08G332500 Misin11G044100 Misin11G136400 Misin12G053000 Misin12G142800 Misin15G021800 Misin15G116900 Misin16G011800 Misin16G119500 Misin16G119600 Misin16G119700 Misin17G121300 Misin17G121600
Misin17G121800 Misin18G176900 Misin18G180600 Misin18G180700 Misin19G173700 Misin19G173900 Misin19G216200 MisinT013600 MisinT108100 MisinT457600

Protein biosynthesis > translation termination (4):
- Misin08G129400
- Misin02G421900
- Misin01G426100
- Misin07G119400

Protein biosynthesis > organelle machinery (257):
MisinT435100, Misin07G519100, MisinT285300, Misin19G208900, Misin16G237400, Misin08G290100, Misin04G363500, Misin12G045900, Misin04G234400, Misin09G015000, Misin05G207700, Misin03G020000, Misin01G113300, Misin17G131100, Misin13G007100, Misin07G529700, Misin02G100700, Misin02G163800, Misin10G170500, Misin07G241400, Misin02G079600, Misin01G187200, Misin14G043800, Misin12G107000, Misin15G189200,
MisinT090700, Misin03G069300, Misin06G317100, Misin18G160400, Misin16G026800, Misin03G298400, Misin10G163900, Misin02G387700, Misin05G095400, Misin12G009200, MisinT108300, Misin16G032200, Misin01G172600, Misin01G406200, Misin18G027600, Misin02G434500, MisinT494000, Misin01G164700, Misin06G025000, Misin15G075700, Misin12G158100, Misin18G011800, Misin05G095500, Misin15G187300, Misin05G135500,
MisinT186800, Misin08G226700, Misin17G202200, Misin06G368400, Misin14G050100, Misin05G211500, Misin07G511100, Misin11G267500, Misin09G015400, Misin16G012400, Misin02G016100, Misin05G400700, Misin16G161300, Misin12G060600, Misin05G409100, Misin07G334000, Misin17G233200, Misin01G010400, Misin03G214400, Misin01G119100, Misin06G112900, Misin06G215500, Misin01G079500, Misin07G069400, Misin07G081000,
Misin04G356000, Misin16G018100, Misin04G043300, Misin03G355300, Misin06G262400, Misin01G194200, Misin07G403400, MisinT390300, Misin11G057000, Misin07G193700, Misin07G214600, MisinT539300, Misin06G258000, MisinT160200, Misin05G245200, Misin19G239800, Misin01G005100, Misin01G071000, Misin08G189600, Misin17G127600, Misin01G225200, Misin07G429500, Misin01G505300, Misin12G093300, Misin07G188000,
Misin07G112200, Misin03G063300, Misin02G054400, Misin10G013600, Misin03G298600, Misin08G225800, MisinT208100, Misin06G256900, Misin04G314300, Misin13G056600, Misin18G253600, Misin16G235500, Misin06G358100, Misin13G008200, Misin06G211500, Misin06G376200, Misin19G017900, Misin17G123400, Misin13G014900, Misin19G201200, Misin13G014400, Misin01G033000, Misin11G092900, MisinT421600, Misin12G023800,
Misin07G308200, Misin05G019300, Misin05G130100, Misin13G145000, Misin08G235400, Misin09G032400, MisinT295000, Misin01G353300, Misin16G204200, Misin06G362300, Misin01G207600, Misin07G493500, Misin01G031900, Misin02G155600, Misin15G008400, Misin17G209700, Misin07G438200, Misin11G097500, Misin19G026000, Misin05G226000, Misin15G017400, Misin08G303400, MisinT290100, Misin06G024700, Misin06G016200,
Misin16G232100, Misin04G312600, Misin04G381800, Misin01G043100, Misin13G174500, Misin07G423100, Misin01G008900, Misin17G006500, Misin18G204100, Misin07G218100, Misin12G130300, Misin11G043300, Misin02G075700, Misin06G208600, Misin01G040700, Misin13G053600, Misin08G313800, Misin04G384700, MisinT231200, Misin03G288000, Misin01G255800, Misin05G210600, Misin02G402700, Misin01G378700, Misin16G198600,
Misin02G168200, MisinT305000, Misin14G045300, Misin16G127700, Misin17G175600, Misin08G315200, MisinT122600, Misin01G024500, Misin03G339300, Misin05G111900, Misin09G112900, Misin04G323700, Misin15G023100, Misin06G079200, Misin07G475200, Misin08G111700, Misin01G220700, Misin03G251400, Misin07G187800, Misin02G018400, Misin06G122100, Misin07G033100, MisinT439000, Misin03G073900, Misin06G291000,
MisinT339700, Misin08G199400, Misin01G391900, Misin16G170900, Misin07G531000, Misin11G123700, Misin02G495600, Misin06G091700, Misin01G019700, Misin01G090500, Misin07G134900, Misin02G351600, MisinT343400, Misin06G195900, Misin08G283900, Misin05G216700, Misin05G266700, Misin06G170800, Misin02G019500, Misin01G455900, Misin02G444700, Misin19G268100, Misin17G148400, Misin17G027000, Misin02G002400,
Misin01G373700, Misin15G195000, Misin04G142300, Misin07G212300, Misin16G189500, MisinT362200, Misin08G091400, Misin12G129800, Misin05G201600, Misin07G003200, Misin11G157300, Misin12G051800, Misin03G109500, Misin02G363800, MisinT396500, Misin07G297400, Misin18G234200, Misin01G433100, Misin05G357500, Misin16G118800, Misin08G325000, Misin05G207800, Misin17G230700, Misin05G370200, Misin01G503400,
Misin19G155100, Misin05G298900, MisinT420000, Misin02G107200, Misin07G523100, Misin01G256100, Misin13G119600

Identifier: 17
Child terms with annotated genes: Protein biosynthesis > ribosome biogenesis (649); Protein biosynthesis > aminoacyl-tRNA synthetase activities (117); Protein biosynthesis > mRNA quality control (66); Protein biosynthesis > translation initiation (113); Protein biosynthesis > translation elongation (60); Protein biosynthesis > translation termination (4); Protein biosynthesis > organelle machinery (257)
